Nutrient uptake > nitrogen assimilation > nitrate uptake system > transcriptional repressor (NIGT)
Coffea canephora, MapMan bin assignment (PLAZA 5.0)

Identifier: 25.1.2.3
Parent bin: Nutrient uptake > nitrogen assimilation > nitrate uptake system

Genes assigned to this bin (1):
- Cc11_g10520
